Phenylalanine, tyrosine and tryptophan biosynthesis in Collinsella sp. UBA1690 (metagenomic species pangenome msp_1377)
Subsystem of Gut microbiome atlas model msp_1377, a genome-scale metabolic model of Collinsella sp. UBA1690 (metagenomic species pangenome msp_1377). It holds 9 reactions.
The model file names no subsystems; reactions are grouped by the subsystem or pathway that their identifiers have in BiGG, VMH, KEGG or MetaCyc, so a group may be only a fragment of its pathway.

reaction | equation | compartment | EC | gene rule | PMID
L-Arogenate hydro-lyase (decarboxylating) | H+ + Pretyrosine => H2O + CO2 + L-Phenylalanine | cytosol | 4.2.1.51, 4.2.1.91 | - | -
Phosphoenolpyruvate:D-erythrose-4-phosphate | H2O + Phosphoenolpyruvate + D-Erythrose4-phosphate => Phosphate + H+ + DAHP | cytosol | 2.5.1.54, 4.1.2.15 | - | -
2-Dehydro-3-deoxy-D-arabino-heptonate 7-phosphate phosphate-lyase | DAHP => Phosphate + H+ + 5-Dehydroquinate | cytosol | 4.2.3.4, 4.6.1.3 | - | -
ATP:shikimate 3-phosphotransferase | ATP + Shikimate => ADP + 3-phosphoshikimate | cytosol | 2.7.1.71 | - | -
Phosphoenolpyruvate:3-phosphoshikimate | Phosphoenolpyruvate + 3-phosphoshikimate <=> Phosphate + H+ + 5-O--1-Carboxyvinyl-3-phosphoshikimate | cytosol | 2.5.1.19 | - | -
5-O-(1-Carboxyvinyl)-3-phosphoshikimate phosphate-lyase | 5-O--1-Carboxyvinyl-3-phosphoshikimate => Phosphate + H+ + Chorismate | cytosol | 4.2.3.5 | - | -
Chorismate pyruvatemutase | Chorismate => Prephenate | cytosol | 5.4.99.5 | - | -
Prephenate hydro-lyase (decarboxylating) | H+ + Prephenate => H2O + CO2 + Phenylpyruvate | cytosol | 4.2.1.51, 4.2.1.91 | - | -
Prephenate:NAD+ oxidoreductase(decarboxylating) | NAD + Prephenate => NADH + CO2 + p-hydroxyphenylpyruvate | cytosol | 1.3.1.12, 1.3.1.43, 1.3.1.52 | - | -